A KEGG organism pathway
Organism: Laribacter hongkongensis (Prokaryotes > Bacteria > Betaproteobacteria > Laribacter)
Projected from a reference pathway through KEGG orthologs, so not all of it need apply to this organism.
Only part of this genome's gene assignments is listed here.

Reactions:
- 1-Hydroxymethylnaphthalene => 1-Naphthaldehyde. 1-Hydroxymethylnaphthalene + NAD+ <=> 1-Naphthaldehyde + NADH + H+ (R06917, EC 1.1.1.1). Catalysed by S-(hydroxymethyl)glutathione dehydrogenase / alcohol dehydrogenase: fdhG (LHK_02379).
- (2-Naphthyl)methanol => 2-Naphthaldehyde. (2-Naphthyl)methanol + NAD+ <=> 2-Naphthaldehyde + NADH + H+ (R06927, EC 1.1.1.1). Catalysed by S-(hydroxymethyl)glutathione dehydrogenase / alcohol dehydrogenase: fdhG.

Name of this pathway: Naphthalene degradation - Laribacter hongkongensis
KEGG pathway lhk00626
Class: Metabolism > Xenobiotics biodegradation and metabolism
